RNA degradation - Haploplasma axanthum
KEGG pathway aaxa03018
Organism: Haploplasma axanthum (Prokaryotes > Bacteria > Mycoplasmatota > Haploplasma)
Derived from the reference map by orthology, which does not show that the pathway is active here.
Class: Genetic Information Processing > Folding, sorting and degradation

The correct processing, quality control and turnover of cellular RNA molecules are critical to many aspects in the expression of genetic information. In eukaryotes, two major pathways of mRNA decay exist and both pathways are initiated by poly(A) shortening of the mRNA. In the 5' to 3' pathway, this is followed by decapping which then permits the 5' to 3' exonucleolytic degradation of transcripts. In the 3' to 5' pathway, the exosome, a large multisubunit complex, plays a key role. The exosome exists in archaeal cells, too. In bacteria, endoribonuclease E, a key enzyme involved in RNA decay and processing, organizes a protein complex called degradosome. RNase E or R interacts with the phosphate-dependent exoribonuclease polynucleotide phosphorylase, DEAD-box helicases, and additional factors in the RNA-degrading complex.

Genes
* eno (NCTC10138_01420): Enolase [K01689; EC 4.2.1.11]
* pnp (NCTC10138_01169): Polyribonucleotide nucleotidyltransferase [K00962; EC 2.7.7.8]
* deaD_3 (NCTC10138_01230): DEAD-box ATP-dependent RNA helicase [K11927; EC 5.6.2.7]
* vacB (NCTC10138_01035): exoribonuclease II [K12573; EC 3.1.13.1]
* deaD_1 (NCTC10138_00816): DEAD-box ATP-dependent RNA helicase [K05592; EC 5.6.2.7]
* deaD_2 (NCTC10138_00896): DEAD-box ATP-dependent RNA helicase [K05592; EC 5.6.2.7]
* rny (NCTC10138_01062): Ribonuclease Y [K18682; EC 3.1.-.-]
* rnjA (NCTC10138_00852): hydrolase [K12574; EC 3.1.-.-]
* NCTC10138_01194: hydrolase [K12574; EC 3.1.-.-]
* pfkA_2 (NCTC10138_00923): 6-phosphofructokinase [K00850; EC 2.7.1.11]
* dnaK (NCTC10138_01287): chaperone protein DnaK [K04043]
